Galactose metabolism in Corynebacterium glyciniphilum AJ 3170

Class: Carbohydrate metabolism. Proteins placed by automatic annotation (unreviewed entries).

Member: UDP-glucose--hexose-1-phosphate uridylyltransferase (EC 2.7.7.12). Genes: galT (CGLY_12610, X5DWH4)
  alpha-D-galactose 1-phosphate + UDP-alpha-D-glucose = alpha-D-glucose 1-phosphate + UDP-alpha-D-galactose [RHEA:13989]
Member: UDP-glucose 4-epimerase (EC 5.1.3.2). Genes: galE (CGLY_07960, X5DTN9)
  UDP-alpha-D-glucose = UDP-alpha-D-galactose [RHEA:22168]
